# Protein homeostasis > proteolysis > protease inhibitor activities > Serpin protease inhibitor

Organism: Populus trichocarpa
Source: MapMan bin assignment (PLAZA 5.0)

Genes assigned to this bin (2):
- LOC18107356 (serpin-ZX)
- LOC18104951 (serpin-ZX)

Identifier: 19.4.6.1
Parent bin: Protein homeostasis > proteolysis > protease inhibitor activities
